Aminoacyl-tRNA biosynthesis - Mitsuaria sp. 7
KEGG pathway miu00970
Organism: Mitsuaria sp. 7 (Prokaryotes > Bacteria > Betaproteobacteria > Roseateles)
Projected from a reference pathway through KEGG orthologs, so not all of it need apply to this organism.
Class: Genetic Information Processing > Translation

Reactions
* L-Alanine => L-Alanyl-tRNA. ATP + L-Alanine + tRNA(Ala) <=> AMP + Diphosphate + L-Alanyl-tRNA (R03038, EC 6.1.1.7). Catalysed by alanyl-tRNA synthetase: ABE85_00040.
* L-Arginine => L-Arginyl-tRNA(Arg). ATP + L-Arginine + tRNA(Arg) <=> AMP + Diphosphate + L-Arginyl-tRNA(Arg) (R03646, EC 6.1.1.19). Catalysed by arginyl-tRNA synthetase: argS (ABE85_23655).
* L-Asparaginyl-tRNA(Asn) => L-Aspartyl-tRNA(Asn). L-Asparaginyl-tRNA(Asn) + L-Glutamate + Orthophosphate + ADP <=> L-Aspartyl-tRNA(Asn) + L-Glutamine + ATP + H2O (R04212, EC 6.3.5.6). Catalysed by aspartyl-tRNA(Asn)/glutamyl-tRNA(Gln) amidotransferase subunit A: ABE85_13835, ABE85_23740; aspartyl-tRNA(Asn)/glutamyl-tRNA(Gln) amidotransferase subunit B: gatB (ABE85_23735); aspartyl-tRNA(Asn)/glutamyl-tRNA(Gln) amidotransferase subunit C: ABE85_23745.
* L-Cysteine => L-Cysteinyl-tRNA(Cys). ATP + L-Cysteine + tRNA(Cys) <=> AMP + Diphosphate + L-Cysteinyl-tRNA(Cys) (R03650, EC 6.1.1.16). Catalysed by cysteinyl-tRNA synthetase: ABE85_01395.
* L-Glutamine => Glutaminyl-tRNA. ATP + L-Glutamine + tRNA(Gln) <=> AMP + Diphosphate + Glutaminyl-tRNA (R03652, EC 6.1.1.18). Catalysed by glutaminyl-tRNA synthetase: ABE85_00520.
* Glutaminyl-tRNA => L-Glutamyl-tRNA(Gln). Glutaminyl-tRNA + L-Glutamate + Orthophosphate + ADP <=> L-Glutamyl-tRNA(Gln) + L-Glutamine + ATP + H2O (R03905, EC 6.3.5.7). Catalysed by aspartyl-tRNA(Asn)/glutamyl-tRNA(Gln) amidotransferase subunit A: ABE85_13835, ABE85_23740; aspartyl-tRNA(Asn)/glutamyl-tRNA(Gln) amidotransferase subunit B: gatB; aspartyl-tRNA(Asn)/glutamyl-tRNA(Gln) amidotransferase subunit C: ABE85_23745.
* L-Histidine => L-Histidyl-tRNA(His). ATP + L-Histidine + tRNA(His) <=> AMP + Diphosphate + L-Histidyl-tRNA(His) (R03655, EC 6.1.1.21). Catalysed by histidyl-tRNA synthetase: ABE85_13920.
* L-Isoleucine => L-Isoleucyl-tRNA(Ile). ATP + L-Isoleucine + tRNA(Ile) <=> AMP + Diphosphate + L-Isoleucyl-tRNA(Ile) (R03656, EC 6.1.1.5). Catalysed by isoleucyl-tRNA synthetase: ABE85_03105.
* L-Leucine => L-Leucyl-tRNA. ATP + L-Leucine + tRNA(Leu) <=> AMP + Diphosphate + L-Leucyl-tRNA (R03657, EC 6.1.1.4). Catalysed by leucyl-tRNA synthetase: leuS (ABE85_24735).
* L-Lysine => L-Lysyl-tRNA. ATP + L-Lysine + tRNA(Lys) <=> AMP + Diphosphate + L-Lysyl-tRNA (R03658, EC 6.1.1.6). Catalysed by lysyl-tRNA synthetase, class II: ABE85_17730.
* L-Methionine => L-Methionyl-tRNA. ATP + L-Methionine + tRNA(Met) <=> AMP + Diphosphate + L-Methionyl-tRNA (R03659, EC 6.1.1.10). Catalysed by methionyl-tRNA synthetase: ABE85_14730.
* L-Methionyl-tRNA + 10-Formyltetrahydrofolate <=> Tetrahydrofolate + N-Formylmethionyl-tRNA (R03940, EC 2.1.2.9). Catalysed by methionyl-tRNA formyltransferase: ABE85_20020.
* L-Phenylalanine => L-Phenylalanyl-tRNA(Phe). ATP + L-Phenylalanine + tRNA(Phe) <=> AMP + Diphosphate + L-Phenylalanyl-tRNA(Phe) (R03660, EC 6.1.1.20). Catalysed by phenylalanyl-tRNA synthetase alpha chain: ABE85_14335; phenylalanyl-tRNA synthetase beta chain: ABE85_14330.
* L-Serine => L-Seryl-tRNA(Ser). ATP + L-Serine + tRNA(Ser) <=> AMP + Diphosphate + L-Seryl-tRNA(Ser) (R03662, EC 6.1.1.11). Catalysed by seryl-tRNA synthetase: ABE85_13125.
* L-Threonine => L-Threonyl-tRNA(Thr). ATP + L-Threonine + tRNA(Thr) <=> AMP + Diphosphate + L-Threonyl-tRNA(Thr) (R03663, EC 6.1.1.3). Catalysed by threonyl-tRNA synthetase: ABE85_14355.
* L-Tryptophan => L-Tryptophanyl-tRNA(Trp). ATP + L-Tryptophan + tRNA(Trp) <=> AMP + Diphosphate + L-Tryptophanyl-tRNA(Trp) (R03664, EC 6.1.1.2). Catalysed by tryptophanyl-tRNA synthetase: ABE85_10345, ABE85_23470.
* L-Valine => L-Valyl-tRNA(Val). ATP + L-Valine + tRNA(Val) <=> AMP + Diphosphate + L-Valyl-tRNA(Val) (R03665, EC 6.1.1.9). Catalysed by valyl-tRNA synthetase: ABE85_11555.
* L-Aspartate => L-Aspartyl-tRNA(Asp). tRNA(Asp) + L-Aspartate + ATP <=> L-Aspartyl-tRNA(Asp) + Diphosphate + AMP (R05577, EC 6.1.1.12). Catalysed by aspartyl-tRNA synthetase: ABE85_26005.
* L-Glutamate => L-Glutamyl-tRNA(Glu). tRNA(Glu) + L-Glutamate + ATP <=> L-Glutamyl-tRNA(Glu) + Diphosphate + AMP (R05578, EC 6.1.1.17). Catalysed by glutamyl-tRNA synthetase: ABE85_05635.
* L-Serine => L-Seryl-tRNA(Sec). ATP + L-Serine + tRNA(Sec) <=> AMP + Diphosphate + L-Seryl-tRNA(Sec) (R08218, EC 6.1.1.11). Catalysed by seryl-tRNA synthetase: ABE85_13125.
* L-Seryl-tRNA(Sec) => L-Selenocysteinyl-tRNA(Sec). L-Seryl-tRNA(Sec) + Selenophosphoric acid <=> L-Selenocysteinyl-tRNA(Sec) + Orthophosphate (R08219, EC 2.9.1.1). Catalysed by L-seryl-tRNA(Ser) seleniumtransferase: ABE85_00675.

Other genes on the map
* ABE85_04075: tRNA-Ala [K14218]
* ABE85_05640: tRNA-Ala [K14218]
* ABE85_05655: tRNA-Ala [K14218]
* ABE85_25570: tRNA-Ala [K14218]
* ABE85_26675: tRNA-Ala [K14218]
* ABE85_02300: tRNA-Arg [K14219]
* ABE85_02305: tRNA-Arg [K14219]
* ABE85_11210: tRNA-Arg [K14219]
* ABE85_16175: tRNA-Arg [K14219]
* ABE85_21930: tRNA-Arg [K14219]
* ABE85_15480: tRNA-Asn [K14220]
* ABE85_15485: tRNA-Asn [K14220]
* ABE85_05650: tRNA-Asp [K14221]
* ABE85_05665: tRNA-Asp [K14221]
* ABE85_14105: tRNA-Cys [K14222]
* ABE85_15795: tRNA-Cys [K14222]
* ABE85_05645: tRNA-Glu [K14224]
* ABE85_05660: tRNA-Glu [K14224]
* ABE85_00070: tRNA-Gly [K14225]
* ABE85_14095: tRNA-Gly [K14225]
* ABE85_14100: tRNA-Gly [K14225]
* ABE85_14110: tRNA-Gly [K14225]
* ABE85_20370: tRNA-Gly [K14225]
* ABE85_04855: tRNA-His [K14226]
* ABE85_15790: tRNA-His [K14226]
* ABE85_25565: tRNA-Ile [K14227]
* ABE85_26670: tRNA-Ile [K14227]
* ABE85_10080: tRNA-Leu [K14228]
* ABE85_11585: tRNA-Leu [K14228]
* ABE85_13860: tRNA-Leu [K14228]
* ABE85_14090: tRNA-Leu [K14228]
* ABE85_14135: tRNA-Leu [K14228]
* ABE85_25290: tRNA-Leu [K14228]
* ABE85_00630: tRNA-Lys [K14229]
* ABE85_00635: tRNA-Lys [K14229]
* ABE85_00640: tRNA-Lys [K14229]
* ABE85_20135: tRNA-Met [K14230]
* ABE85_20140: tRNA-Met [K14230]
* ABE85_24810: tRNA-Phe [K14231]
* ABE85_11120: tRNA-Pro [K14232]
* ABE85_14315: tRNA-Pro [K14232]
* ABE85_01420: tRNA-Ser [K14233]
* ABE85_12245: tRNA-Ser [K14233]
* ABE85_13120: tRNA-Ser [K14233]
* ABE85_26250: tRNA-Ser [K14233]
* ABE85_15950: tRNA-Thr [K14234]
* ABE85_20365: tRNA-Thr [K14234]
* ABE85_26310: tRNA-Thr [K14234]
* ABE85_20355: tRNA-Trp [K14235]
* ABE85_20375: tRNA-Tyr [K14236]
* ABE85_00990: tRNA-Val [K14237]
* ABE85_00995: tRNA-Val [K14237]
* ABE85_02710: tRNA-Val [K14237]
* ABE85_02715: tRNA-Val [K14237]
* ABE85_04845: tRNA-Val [K14237]
* ABE85_00685: tRNA-Sec [K14238]
